Pathway: Exopolysaccharide biosynthesis - Corynebacterium geronticis
KEGG pathway cgk00543
Organism: Corynebacterium geronticis (Prokaryotes > Bacteria > Actinomycetota > Corynebacterium)
Genes are placed on KEGG's reference pathway by orthology. The organism may not use every step.
Class: Metabolism > Glycan biosynthesis and metabolism

Genes
- wecA (CGERO_04605): Decaprenyl-phosphate N-acetylglucosaminephosphotransferase [K02851; EC 2.7.8.33, 2.7.8.35]
- cysE (CGERO_02155): Serine acetyltransferase [K00640; EC 2.3.1.30]
